Phospholipid metabolism in Rubrobacter taiwanensis

Class: Lipid metabolism. Proteins placed by automatic annotation (unreviewed entries).

Member: acyl phosphate:glycerol-3-phosphate acyltransferase (EC 2.3.1.275). Genes: plsY (E0L93_08835, A0A4R1BHZ3), plsY (E0L93_05930, A0A4R1BLW6)
  an acyl phosphate + sn-glycerol 3-phosphate = a 1-acyl-sn-glycero-3-phosphate + phosphate [RHEA:34075]
Member: phosphate acyltransferase (EC 2.3.1.274). Genes: plsX (E0L93_07940, A0A4R1BHQ1)
  a fatty acyl-[ACP] + phosphate = an acyl phosphate + holo-[ACP] [RHEA:42292]
Other members. Genes: E0L93_07650 (A0A4R1BH94), pgsA (E0L93_08830, A0A4R1BHQ4)
